One subsystem of 16bestgem Undaria pinnatifida, a genome-scale metabolic model of Undaria pinnatifida: 3 reactions and 11 genes.

1. L-Arginine amidinohydrolase
   H2O + L-arginine <-> urea + L-ornithine  (cytosol)
   Genes: (UNPIN0006CG0100) or (UNPIN0125CG0120) or (UNPIN0523CG0080 and UNPIN0547CG0100) or (UNPIN0325CG0130) or (UNPIN0328CG0070)

2. Ornithine--oxo-glutarate aminotransferase
   L-ornithine + 2-oxoglutarate <-> L-glutamate + L-glutamate-5-semialdehyde  (cytosol)
   Genes: (UNPIN0068CG0110) or (UNPIN0031CG0020 and UNPIN0671CG0160)

3. L-Glutamate 5-semialdehyde:NAD+ oxidoreductase
   L-glutamate-5-semialdehyde + H2O + NAD+ -> L-glutamate + NADH + 2 H+  (cytosol)
   Genes: (UNPIN0651CG0010) or (UNPIN0571CG0070)

Genes: UNPIN0006CG0100, UNPIN0125CG0120, UNPIN0523CG0080, UNPIN0547CG0100, UNPIN0325CG0130, UNPIN0328CG0070, UNPIN0068CG0110, UNPIN0031CG0020, UNPIN0671CG0160, UNPIN0651CG0010, UNPIN0571CG0070

Subsystem: L-arginine degradation I (arginase pathway)